CTP biosynthesis via de novo pathway in Quiscalus mexicanus

Class: Pyrimidine metabolism. Proteins placed by automatic annotation (unreviewed entries).

Sub-pathway: CTP from UDP
Step 2 of 2: CTP synthase (glutamine hydrolyzing) (EC 6.3.4.2). Genes: Ctps1 (QUIMEX_R05168, A0A7L2FHM4)
  UTP + L-glutamine + ATP + H2O = CTP + L-glutamate + ADP + phosphate + 2 H(+) [RHEA:26426]
